# Araip.W28KY targets (part 3 of 3)

Organism: Arachis ipaensis
Source: PlantRegMap
Method: promoter scan with the factor's binding motif, no further support

Genes with the motif in their promoter, continued:
Araip.NQ704, Araip.NQG7X, Araip.NR5B5, Araip.NR5KZ, Araip.NR6HP, Araip.NS96G, Araip.NT8KP, Araip.NTN0B, Araip.NTN4K, Araip.NU6A6, Araip.NUB09, Araip.NV4Z5, Araip.NV9EP, Araip.NVV81, Araip.NVW8J, Araip.NVZ99, Araip.NWS2E, Araip.NX054, Araip.NXX37, Araip.NY0KL, Araip.NY165, Araip.NY96B, Araip.NYC0D, Araip.NYM6Q, Araip.NYR45,
Araip.NYT7M, Araip.NZ2LA, Araip.NZ5TE, Araip.P02VM, Araip.P048V, Araip.P08LA, Araip.P0E59, Araip.P0HDP, Araip.P0JZP, Araip.P0LZ1, Araip.P0MCW, Araip.P1JWX, Araip.P1P4N, Araip.P1R9H, Araip.P1W7D, Araip.P20NI, Araip.P2A3Z, Araip.P2HM4, Araip.P2MP0, Araip.P2RKX, Araip.P2XSS, Araip.P307S, Araip.P32J8, Araip.P34Y4, Araip.P35BF,
Araip.P367Q, Araip.P38YN, Araip.P3BPG, Araip.P3CAI, Araip.P3DZD, Araip.P3PM2, Araip.P3TPX, Araip.P3YMZ, Araip.P41GP, Araip.P423B, Araip.P458B, Araip.P48A4, Araip.P48HV, Araip.P4BJL, Araip.P4FLV, Araip.P4TWL, Araip.P4UUT, Araip.P4XV6, Araip.P55C3, Araip.P56IG, Araip.P5I6R, Araip.P5MA9, Araip.P5QZT, Araip.P5S7A, Araip.P64B2,
Araip.P65HX, Araip.P6A5Q, Araip.P6FJH, Araip.P6G60, Araip.P6J54, Araip.P79SS, Araip.P7DTV, Araip.P7KNJ, Araip.P7KNR, Araip.P89J0, Araip.P89N6, Araip.P8G5K, Araip.P8LY7, Araip.P8NLK, Araip.P8PG3, Araip.P8QST, Araip.P8SRT, Araip.P8XPQ, Araip.P90R5, Araip.P90X5, Araip.P959S, Araip.P9BJY, Araip.P9G61, Araip.P9GRX, Araip.P9NAH,
Araip.P9NQ7, Araip.P9U66, Araip.P9Z95, Araip.PA2TQ, Araip.PA7VE, Araip.PBH8Z, Araip.PBJ97, Araip.PBV3R, Araip.PC00G, Araip.PCG2B, Araip.PCN2L, Araip.PCT0I, Araip.PD3JH, Araip.PDS2Q, Araip.PDX3S, Araip.PE7RQ, Araip.PEG4V, Araip.PEY4H, Araip.PF1MQ, Araip.PF232, Araip.PF40R, Araip.PF8K2, Araip.PFD2H, Araip.PFF61, Araip.PFR27,
Araip.PG020, Araip.PG39S, Araip.PG4ID, Araip.PG50R, Araip.PG6NQ, Araip.PG8JS, Araip.PGI83, Araip.PGX8V, Araip.PH2FC, Araip.PH313, Araip.PH9HC, Araip.PHQ92, Araip.PI3IW, Araip.PI3PE, Araip.PI6A4, Araip.PIP5Q, Araip.PJ399, Araip.PJ6F5, Araip.PJJ4Q, Araip.PK345, Araip.PK5R5, Araip.PKP01, Araip.PKX1N, Araip.PL33P, Araip.PL5HS,
Araip.PLB46, Araip.PLL9Z, Araip.PM5VR, Araip.PM65M, Araip.PM79Q, Araip.PM7ZS, Araip.PMF1S, Araip.PN2LN, Araip.PN75Z, Araip.PN8V4, Araip.PP1Y2, Araip.PP2EC, Araip.PPB7K, Araip.PQ1FS, Araip.PQA2W, Araip.PQE5H, Araip.PQX5V, Araip.PR65P, Araip.PR810, Araip.PRI0M, Araip.PRJ1L, Araip.PRZ9J, Araip.PS0KV, Araip.PS30M, Araip.PS43L,
Araip.PS60B, Araip.PS70U, Araip.PSP44, Araip.PT231, Araip.PT27J, Araip.PT3HW, Araip.PTC52, Araip.PTT9P, Araip.PTY19, Araip.PU20G, Araip.PU2CP, Araip.PUB53, Araip.PUC4K, Araip.PV3IG, Araip.PV4IE, Araip.PV5UY, Araip.PVG8J, Araip.PVQ2W, Araip.PVV1N, Araip.PW1FZ, Araip.PW1N3, Araip.PW588, Araip.PW5ES, Araip.PW5XG, Araip.PW6DF,
Araip.PW7Y5, Araip.PWG6V, Araip.PX400, Araip.PX6LZ, Araip.PX6UV, Araip.PX98L, Araip.PX9LV, Araip.PXN7U, Araip.PXU5X, Araip.PXW4K, Araip.PY0XX, Araip.PY4YG, Araip.PY7K3, Araip.PYL12, Araip.PYV4S, Araip.PZ3FG, Araip.PZ6AQ, Araip.PZ9H4, Araip.PZU1E, Araip.Q07GT, Araip.Q07WN, Araip.Q083N, Araip.Q0IG2, Araip.Q0SP8, Araip.Q0TI9,
Araip.Q0ZQ7, Araip.Q10LZ, Araip.Q11N9, Araip.Q17FZ, Araip.Q1BEW, Araip.Q1BR2, Araip.Q1L2K, Araip.Q1MVL, Araip.Q1N0Z, Araip.Q1RER, Araip.Q1T74, Araip.Q1XVU, Araip.Q22J4, Araip.Q260M, Araip.Q2ABJ, Araip.Q2E53, Araip.Q2ES3, Araip.Q2F4W, Araip.Q2IG0, Araip.Q2JEB, Araip.Q2K11, Araip.Q2LEY, Araip.Q346I, Araip.Q34LR, Araip.Q37BC,
Araip.Q38L7, Araip.Q39I8, Araip.Q3EAK, Araip.Q3F5T, Araip.Q3MUX, Araip.Q3VEF, Araip.Q42SH, Araip.Q461X, Araip.Q4B2P, Araip.Q4FLH, Araip.Q4KH3, Araip.Q4WS8, Araip.Q4YAV, Araip.Q4ZWC, Araip.Q5431, Araip.Q54JE, Araip.Q55IR, Araip.Q563H, Araip.Q569Z, Araip.Q58BJ, Araip.Q5AHE, Araip.Q5FHC, Araip.Q5ISX, Araip.Q5JTW, Araip.Q5R2V,
Araip.Q5VU7, Araip.Q60T9, Araip.Q655H, Araip.Q65SS, Araip.Q6ALA, Araip.Q6C8U, Araip.Q6IHV, Araip.Q6R0G, Araip.Q6R65, Araip.Q720A, Araip.Q749D, Araip.Q76UC, Araip.Q7F6I, Araip.Q7M7G, Araip.Q7UQ7, Araip.Q81GA, Araip.Q821H, Araip.Q8342, Araip.Q84YK, Araip.Q85BX, Araip.Q873W, Araip.Q8BXZ, Araip.Q8IP9, Araip.Q8NMR, Araip.Q8NUW,
Araip.Q8TW2, Araip.Q99H0, Araip.Q99P5, Araip.Q9AXS, Araip.Q9JAV, Araip.Q9TV7, Araip.Q9YUE, Araip.QA40C, Araip.QA4T6, Araip.QAK0G, Araip.QAX35, Araip.QB0W0, Araip.QB1DK, Araip.QB51J, Araip.QC3DU, Araip.QC4K0, Araip.QD4YV, Araip.QE3XT, Araip.QE5ZB, Araip.QES0W, Araip.QEV62, Araip.QF0UL, Araip.QF21H, Araip.QF3KN, Araip.QF6DW,
Araip.QF82S, Araip.QFM9W, Araip.QG0GP, Araip.QG75W, Araip.QG924, Araip.QH6UD, Araip.QHS2D, Araip.QI669, Araip.QI8AG, Araip.QJ4MM, Araip.QJ6DW, Araip.QJ8TK, Araip.QK1BG, Araip.QK4T6, Araip.QK9N4, Araip.QL2G4, Araip.QL2KR, Araip.QM31A, Araip.QM4D8, Araip.QMA2B, Araip.QMW41, Araip.QN4MB, Araip.QNM9K, Araip.QP2RS, Araip.QP2XD,
Araip.QP3G4, Araip.QP8WK, Araip.QPF43, Araip.QPT5R, Araip.QQ1MJ, Araip.QQ6TH, Araip.QQ7FB, Araip.QQ7VI, Araip.QQI9J, Araip.QQP6H, Araip.QQY5R, Araip.QR01G, Araip.QR111, Araip.QR2HG, Araip.QR2Y2, Araip.QR7NH, Araip.QR8DQ, Araip.QRJ4E, Araip.QS8ER, Araip.QSW9C, Araip.QT426, Araip.QT62B, Araip.QT7TP, Araip.QTI1N, Araip.QTU2G,
Araip.QU734, Araip.QU9GX, Araip.QUS4P, Araip.QUV9X, Araip.QUZ7L, Araip.QV2XR, Araip.QV6MR, Araip.QVM0D, Araip.QVT9H, Araip.QW92Z, Araip.QW9LJ, Araip.QX3BP, Araip.QX3XQ, Araip.QX834, Araip.QXG88, Araip.QXI8C, Araip.QXZ7K, Araip.QY1X6, Araip.QY8DB, Araip.QY9XJ, Araip.QZ033, Araip.QZ6Y2, Araip.QZ7KK, Araip.QZ9JJ, Araip.QZA57,
Araip.R004A, Araip.R006S, Araip.R00AX, Araip.R06WH, Araip.R0HQ6, Araip.R0RBL, Araip.R1256, Araip.R16ZU, Araip.R1G22, Araip.R1GHV, Araip.R1LY9, Araip.R1PJ9, Araip.R1QQF, Araip.R1QSY, Araip.R1SK1, Araip.R1TQ1, Araip.R261D, Araip.R2BZI, Araip.R2DDE, Araip.R2KG3, Araip.R2KK0, Araip.R2KUU, Araip.R2N2C, Araip.R2UGU, Araip.R2VR0,
Araip.R34A5, Araip.R34I7, Araip.R36GL, Araip.R39EK, Araip.R3EM1, Araip.R3I3B, Araip.R3KJZ, Araip.R3LDD, Araip.R3LNH, Araip.R3N8M, Araip.R3S6C, Araip.R3ZVW, Araip.R4BM2, Araip.R4I7B, Araip.R4L22, Araip.R4TXL, Araip.R4W84, Araip.R54U3, Araip.R56PS, Araip.R56T8, Araip.R5FYB, Araip.R5FZT, Araip.R5H3D, Araip.R5PNL, Araip.R5S93,
Araip.R654P, Araip.R66H9, Araip.R69QU, Araip.R6H4D, Araip.R6M68, Araip.R6MLU, Araip.R6SL8, Araip.R6VAL, Araip.R6YEY, Araip.R71J5, Araip.R72C5, Araip.R7APW, Araip.R7CDW, Araip.R7G82, Araip.R7LQW, Araip.R7MQK, Araip.R7SCV, Araip.R7UJS, Araip.R86UC, Araip.R86Y3, Araip.R870C, Araip.R88Z4, Araip.R8FCB, Araip.R8GRY, Araip.R8H9W,
Araip.R8M5X, Araip.R8VZC, Araip.R966Q, Araip.R96TM, Araip.R9899, Araip.R99K0, Araip.R9VHK, Araip.R9Y6Y, Araip.RA1B9, Araip.RAS20, Araip.RAY0V, Araip.RB200, Araip.RB3EK, Araip.RBM3P, Araip.RBV5T, Araip.RC2Q8, Araip.RC5I3, Araip.RC9RM, Araip.RCC8J, Araip.RCN2M, Araip.RD1QQ, Araip.RD2P3, Araip.RD7M9, Araip.RDA4Z, Araip.RDX4A,
Araip.RE8JQ, Araip.REE5X, Araip.REG40, Araip.RF2IV, Araip.RF30U, Araip.RG4Q1, Araip.RG64D, Araip.RG8J9, Araip.RGK4C, Araip.RGM9H, Araip.RGR92, Araip.RI1EM, Araip.RI4CM, Araip.RJ07Z, Araip.RJ6GF, Araip.RJJ5V, Araip.RK5WX, Araip.RK9WS, Araip.RKF59, Araip.RL3D3, Araip.RL5AM, Araip.RL5KC, Araip.RL9X4, Araip.RLP88, Araip.RM2KP,
Araip.RM65A, Araip.RM73I, Araip.RME2N, Araip.RMK33, Araip.RMU5T, Araip.RN02Z, Araip.RN2RB, Araip.RNU2D, Araip.RNY2C, Araip.RP1HV, Araip.RP83T, Araip.RPL3I, Araip.RPL4T, Araip.RPX2K, Araip.RQ3B0, Araip.RQ6P2, Araip.RQV81, Araip.RR1YI, Araip.RR209, Araip.RRA6R, Araip.RRB3U, Araip.RRF8A, Araip.RS4E7, Araip.RT1FB, Araip.RT5HL,
Araip.RT6FK, Araip.RTJ8L, Araip.RU2WF, Araip.RU7PD, Araip.RUD0N, Araip.RUD4I, Araip.RUQ6N, Araip.RV06T, Araip.RV2PL, Araip.RV6IE, Araip.RV7I5, Araip.RV8TN, Araip.RVJ8S, Araip.RVY58, Araip.RW4VT, Araip.RW75J, Araip.RW7RF, Araip.RW92I, Araip.RW9UY, Araip.RWY0R, Araip.RX0KJ, Araip.RX5RL, Araip.RX7QS, Araip.RXA31, Araip.RXZ9L,
Araip.RYF1B, Araip.RYM7Z, Araip.RYN1Z, Araip.RYT6F, Araip.RYZ75, Araip.RZ4YD, Araip.RZ7V8, Araip.RZ98L, Araip.S09YC, Araip.S0EN6, Araip.S0RPF, Araip.S0T1A, Araip.S0TFW, Araip.S0W39, Araip.S11I6, Araip.S13M1, Araip.S13N8, Araip.S153W, Araip.S159U, Araip.S1EYE, Araip.S1F84, Araip.S1MH9, Araip.S1NUT, Araip.S1T39, Araip.S1VGF,
Araip.S1VT2, Araip.S1WW0, Araip.S25SS, Araip.S2HQW, Araip.S2IXD, Araip.S2IXN, Araip.S2MZB, Araip.S2QEB, Araip.S2TBM, Araip.S2TUB, Araip.S31IS, Araip.S32XT, Araip.S339P, Araip.S3ANE, Araip.S3J3P, Araip.S3L8D, Araip.S3M1C, Araip.S3PA3, Araip.S3SMK, Araip.S3VDQ, Araip.S41HQ, Araip.S49NH, Araip.S4I6X, Araip.S4KVV, Araip.S4TMD,
Araip.S4ZEH, Araip.S52ED, Araip.S5590, Araip.S5A8A, Araip.S5CA7, Araip.S5GVB, Araip.S5JIX, Araip.S5MPL, Araip.S5QSK, Araip.S5S44, Araip.S5T3B, Araip.S5WT5, Araip.S5YU2, Araip.S60H7, Araip.S6815, Araip.S69B9, Araip.S69I6, Araip.S6A4N, Araip.S6LD0, Araip.S6XA0, Araip.S76AJ, Araip.S7941, Araip.S7AJ9, Araip.S7B4Z, Araip.S7FT5,
Araip.S7H0U, Araip.S7I3J, Araip.S7RPZ, Araip.S7U1E, Araip.S85UY, Araip.S8IHV, Araip.S8MSL, Araip.S8T2N, Araip.S8VV8, Araip.S8YPW, Araip.S8ZYE, Araip.S95J4, Araip.S9L2E, Araip.S9NC2, Araip.S9NHG, Araip.S9NSP, Araip.S9S67, Araip.S9V8V, Araip.SA2AD, Araip.SA4AT, Araip.SAJ9N, Araip.SAL9A, Araip.SAW52, Araip.SB0RW, Araip.SB8SB,
Araip.SBC75, Araip.SBV0J, Araip.SBZ2Q, Araip.SC1T4, Araip.SCM79, Araip.SCT8D, Araip.SD2S6, Araip.SD3KX, Araip.SD4P3, Araip.SD4UW, Araip.SD6FV, Araip.SD9NG, Araip.SE3MC, Araip.SE9DS, Araip.SE9XW, Araip.SF3ME, Araip.SF964, Araip.SFT4V, Araip.SFU2A, Araip.SG870, Araip.SGL0B, Araip.SH072, Araip.SH76S, Araip.SHD8S, Araip.SHF9D,
Araip.SHT3U, Araip.SI1ZK, Araip.SI55I, Araip.SI5FX, Araip.SI63P, Araip.SI8I8, Araip.SI9K6, Araip.SIG45, Araip.SJ4Q3, Araip.SJ67A, Araip.SJ8UT, Araip.SJD2F, Araip.SJG93, Araip.SJM03, Araip.SJM7K, Araip.SK2J5, Araip.SL6TR, Araip.SLU04, Araip.SLY8F, Araip.SM08A, Araip.SM231, Araip.SM2FK, Araip.SM4TB, Araip.SM5FZ, Araip.SN28B,
Araip.SNT4K, Araip.SP0SM, Araip.SP69J, Araip.SPD56, Araip.SPI6Z, Araip.SPY3R, Araip.SQ062, Araip.SR3J8, Araip.SR41M, Araip.SR57X, Araip.SRA93, Araip.SRQ4Z, Araip.SRQ5U, Araip.SRX3G, Araip.SS016, Araip.SS0DN, Araip.SS61C, Araip.SS8AF, Araip.SSB2A, Araip.ST14H, Araip.STD7I, Araip.STT9U, Araip.SU0ZJ, Araip.SU28H, Araip.SV16A,
Araip.SVB0F, Araip.SW0VG, Araip.SW1X0, Araip.SWJ2N, Araip.SX16H, Araip.SX1UB, Araip.SX9VK, Araip.SXN7B, Araip.SXR8P, Araip.SXR8U, Araip.SYT5W, Araip.SZ0NQ, Araip.SZ63C, Araip.SZ7Q5, Araip.SZ9NZ, Araip.T0HC2, Araip.T0ILT, Araip.T0IWH, Araip.T0U7W, Araip.T0WX6, Araip.T11TI, Araip.T11WV, Araip.T15Z8, Araip.T16S7, Araip.T17TA,
Araip.T1I8I, Araip.T1M6D, Araip.T1NF1, Araip.T1NKW, Araip.T1T8F, Araip.T231S, Araip.T233E, Araip.T26CF, Araip.T2765, Araip.T2D4X, Araip.T2JPC, Araip.T2PUN, Araip.T2RIK, Araip.T2U6U, Araip.T2VSF, Araip.T3636, Araip.T3BLB, Araip.T3MH0, Araip.T3TTQ, Araip.T3UA2, Araip.T3V87, Araip.T4ATQ, Araip.T4FCA, Araip.T4IG6, Araip.T4J1X,
Araip.T4PX0, Araip.T4R10, Araip.T4UG0, Araip.T4VLW, Araip.T4YPX, Araip.T513R, Araip.T587R, Araip.T58E6, Araip.T5DLA, Araip.T5EWY, Araip.T5GZ8, Araip.T5RE9, Araip.T5WNM, Araip.T5XL3, Araip.T5YYS, Araip.T5Z6Z, Araip.T62CA, Araip.T62PH, Araip.T66PS, Araip.T6AGV, Araip.T6JQ7, Araip.T6RT3, Araip.T6S80, Araip.T6WQQ, Araip.T7036,
Araip.T71DJ, Araip.T7BVH, Araip.T7F9A, Araip.T7I1X, Araip.T7I85, Araip.T7KEI, Araip.T7T1I, Araip.T82XN, Araip.T85A3, Araip.T88CG, Araip.T89X7, Araip.T8S1F, Araip.T907T, Araip.T9C3C, Araip.T9CX9, Araip.T9GS8, Araip.T9IV7, Araip.T9J4F, Araip.T9L48, Araip.T9MCS, Araip.T9V41, Araip.T9WU6, Araip.TA2HQ, Araip.TA91T, Araip.TA9B3,
Araip.TAW9E, Araip.TB3VB, Araip.TB4C1, Araip.TB4WJ, Araip.TBR7A, Araip.TC6RM, Araip.TC6XX, Araip.TC8XG, Araip.TC95B, Araip.TCF7T, Araip.TCH3N, Araip.TCP12, Araip.TCQ11, Araip.TD549, Araip.TD5CB, Araip.TD5L2, Araip.TDZ3S, Araip.TE2PJ, Araip.TE2XH, Araip.TE6M3, Araip.TE8Q1, Araip.TE92A, Araip.TEG6F, Araip.TF4DI, Araip.TF4MJ,
Araip.TFX5Y, Araip.TG5QJ, Araip.TG70L, Araip.TG9X9, Araip.TGJ1H, Araip.TGR6W, Araip.TGY5S, Araip.TH463, Araip.TH4WF, Araip.TH8PD, Araip.TH9KW, Araip.THH98, Araip.THJ4F, Araip.TI2C9, Araip.TI4SH, Araip.TI5F1, Araip.TI9DK, Araip.TIN74, Araip.TJ48Q, Araip.TJ4SX, Araip.TJ58V, Araip.TJ67W, Araip.TJS96, Araip.TKK3U, Araip.TL0B5,
Araip.TL2R6, Araip.TL6DI, Araip.TL6I6, Araip.TL7XN, Araip.TL8KH, Araip.TLI3K, Araip.TLJ74, Araip.TLQ46, Araip.TLY67, Araip.TLY7C, Araip.TM6YJ, Araip.TM757, Araip.TM9KD, Araip.TME8J, Araip.TN0VE, Araip.TN563, Araip.TN5LP, Araip.TP226, Araip.TQ173, Araip.TQ37A, Araip.TQ3UR, Araip.TQ565, Araip.TQ73A, Araip.TQ7DY, Araip.TR0M7,
Araip.TR3Q1, Araip.TRI8J, Araip.TRT2Z, Araip.TRY4F, Araip.TS829, Araip.TSB8A, Araip.TSK3A, Araip.TSM4K, Araip.TSX3Z, Araip.TT0ZZ, Araip.TT5VE, Araip.TTF3S, Araip.TTH1U, Araip.TTM7J, Araip.TU273, Araip.TUA24, Araip.TUE3E, Araip.TUL3I, Araip.TV5CN, Araip.TV6NN, Araip.TV6SE, Araip.TV7B6, Araip.TV7P9, Araip.TVN8Z, Araip.TW5KS,
Araip.TWL6Y, Araip.TX0IY, Araip.TY03Y, Araip.TY0CK, Araip.TY57L, Araip.TYE0Z, Araip.TYI8J, Araip.TYL6Q, Araip.TYZ14, Araip.TZ0PA, Araip.TZ97W, Araip.TZ9C1, Araip.TZP3M, Araip.TZV58, Araip.U07XB, Araip.U0CH7, Araip.U0RGK, Araip.U0W6U, Araip.U10LF, Araip.U125N, Araip.U1IEA, Araip.U1K2F, Araip.U1PIY, Araip.U1S8Z, Araip.U20S9,
Araip.U26LB, Araip.U2A53, Araip.U2B8S, Araip.U2LLP, Araip.U2WA0, Araip.U2YH3, Araip.U3BVR, Araip.U3D0D, Araip.U3EQS, Araip.U3JRJ, Araip.U3R1R, Araip.U3UAP, Araip.U3V4C, Araip.U3Y9R, Araip.U46FT, Araip.U473Y, Araip.U4H1Z, Araip.U4P2A, Araip.U4P9E, Araip.U4S4B, Araip.U4YSD, Araip.U525T, Araip.U58DA, Araip.U59JY, Araip.U5ESS,
Araip.U5FXW, Araip.U5HEI, Araip.U5I4Z, Araip.U5NKT, Araip.U5SDE, Araip.U5TCM, Araip.U6BEL, Araip.U6BJT, Araip.U6D2Q, Araip.U6SMM, Araip.U74UJ, Araip.U752E, Araip.U7DCS, Araip.U7E4D, Araip.U7E6I, Araip.U7EB4, Araip.U7I7D, Araip.U7I8R, Araip.U7IME, Araip.U7IR9, Araip.U7QL7, Araip.U7QSZ, Araip.U7R26, Araip.U8E7N, Araip.U8J2Y,
Araip.U8MRA, Araip.U8TZA, Araip.U8UTV, Araip.U8UW8, Araip.U8WPZ, Araip.U90U4, Araip.U98N4, Araip.U9FE3, Araip.U9KHW, Araip.U9L4N, Araip.U9MU5, Araip.U9N1U, Araip.U9P84, Araip.U9R7I, Araip.U9Y4R, Araip.U9YQ5, Araip.UA42P, Araip.UAJ2D, Araip.UB685, Araip.UB9AI, Araip.UBL5P, Araip.UC3Z2, Araip.UCI1R, Araip.UCP4T, Araip.UD0YL,
Araip.UD2RB, Araip.UD3GJ, Araip.UD5FE, Araip.UD8YW, Araip.UDC3Q, Araip.UDC6V, Araip.UDU9G, Araip.UDY7U, Araip.UE0CZ, Araip.UE83U, Araip.UEG37, Araip.UEG3V, Araip.UEU20, Araip.UFF7H, Araip.UFQ3N, Araip.UG1GX, Araip.UGA40, Araip.UGL36, Araip.UGY6I, Araip.UH4B0, Araip.UH5JT, Araip.UI1ED, Araip.UI3EN, Araip.UIC3N, Araip.UIG13,
Araip.UIK9P, Araip.UIM6D, Araip.UIW35, Araip.UIX75, Araip.UJ6B2, Araip.UJ6CM, Araip.UJ8LG, Araip.UJ97I, Araip.UJ98C, Araip.UJE6P, Araip.UK6JB, Araip.UK98N, Araip.UKM5Q, Araip.UL14Y, Araip.UL9IL, Araip.UL9LC, Araip.ULJ7K, Araip.ULU7L, Araip.UM5IV, Araip.UM9DW, Araip.UMC1H, Araip.UMX21, Araip.UNE6U, Araip.UNX5Q, Araip.UP1EH,
Araip.UP6YE, Araip.UPC07, Araip.UPG6G, Araip.UPP50, Araip.UPW51, Araip.UQ1DM, Araip.UQ5NH, Araip.UR33Y, Araip.UR4RW, Araip.UR8Y4, Araip.US23B, Araip.US2FW, Araip.US3ES, Araip.UT13T, Araip.UT1GL, Araip.UT2GI, Araip.UT9PH, Araip.UTP62, Araip.UU0WI, Araip.UU2Q4, Araip.UU70G, Araip.UU7KH, Araip.UUB38, Araip.UV12P, Araip.UV2PE,
Araip.UV55D, Araip.UV61I, Araip.UV9X7, Araip.UVI0L, Araip.UW1RQ, Araip.UWF1Y, Araip.UX8AJ, Araip.UY1E7, Araip.UY32H, Araip.UY4GC, Araip.UYL8S, Araip.UZ1JB, Araip.UZ48U, Araip.UZ5UV, Araip.V01DQ, Araip.V01DZ, Araip.V09WE, Araip.V0BSS, Araip.V0HHM, Araip.V0HZZ, Araip.V0N49, Araip.V0Q01, Araip.V0SHT, Araip.V0W00, Araip.V0W6T,
Araip.V0WP4, Araip.V10R1, Araip.V12TA, Araip.V16E1, Araip.V1C8T, Araip.V1CQ7, Araip.V1FQK, Araip.V1JSA, Araip.V1KHY, Araip.V1MRT, Araip.V1PYY, Araip.V1SVU, Araip.V1ZLL, Araip.V21F8, Araip.V23ZE, Araip.V26H1, Araip.V27GP, Araip.V2AV9, Araip.V2DVY, Araip.V2GHP, Araip.V2H41, Araip.V2JE9, Araip.V2N95, Araip.V2QC7, Araip.V2RJA,
Araip.V2S44, Araip.V2YLR, Araip.V2Z33, Araip.V3A9S, Araip.V3BC8, Araip.V3CCU, Araip.V3F71, Araip.V3FF6, Araip.V3I23, Araip.V3KD6, Araip.V3PK4, Araip.V3RAV, Araip.V4D1L, Araip.V4E0F, Araip.V4FAZ, Araip.V4FS2, Araip.V4KYR, Araip.V4SPV, Araip.V4XPI, Araip.V4ZAL, Araip.V53R7, Araip.V59P2, Araip.V5FD4, Araip.V5I4Z, Araip.V5PXT,
Araip.V5VAM, Araip.V5W4F, Araip.V5XRP, Araip.V67NY, Araip.V68WP, Araip.V6F4R, Araip.V6F8I, Araip.V6GJM, Araip.V6H20, Araip.V6H5L, Araip.V6HHH, Araip.V6XPZ, Araip.V6ZHI, Araip.V706D, Araip.V73MJ, Araip.V75FF, Araip.V76CX, Araip.V7L8V, Araip.V7N5L, Araip.V7QPL, Araip.V7VQU, Araip.V88IF, Araip.V88QY, Araip.V89ZI, Araip.V8DUY,
Araip.V8GIW, Araip.V8K8B, Araip.V8MF1, Araip.V8TEX, Araip.V8W93, Araip.V8WFA, Araip.V8ZVR, Araip.V8ZXN, Araip.V969H, Araip.V9EKQ, Araip.V9LL2, Araip.V9NIV, Araip.V9UEK, Araip.V9W0G, Araip.VA3R7, Araip.VA5I5, Araip.VA7HF, Araip.VA90H, Araip.VAD3A, Araip.VAG6I, Araip.VAN06, Araip.VAQ9Z, Araip.VAV3K, Araip.VB4KC, Araip.VB5GM,
Araip.VBR90, Araip.VBT71, Araip.VC1PN, Araip.VC3HU, Araip.VC4V9, Araip.VC558, Araip.VCI6Y, Araip.VCN0P, Araip.VD076, Araip.VD0Z2, Araip.VD1RI, Araip.VD7UF, Araip.VD9Z2, Araip.VDB1M, Araip.VDT54, Araip.VE0EE, Araip.VE1A8, Araip.VE8UD, Araip.VEX1J, Araip.VF11V, Araip.VF6UI, Araip.VFJ4E, Araip.VFX6B, Araip.VG2TJ, Araip.VG3KL,
Araip.VG726, Araip.VGJ9R, Araip.VGR7G, Araip.VH3W9, Araip.VH64W, Araip.VH74R, Araip.VI27K, Araip.VI6GW, Araip.VJ1G3, Araip.VJ1WN, Araip.VJ47E, Araip.VJ4A8, Araip.VJ6YA, Araip.VJP4M, Araip.VK60G, Araip.VK6J8, Araip.VK84T, Araip.VKB3S, Araip.VL0QT, Araip.VL1SL, Araip.VL48N, Araip.VL605, Araip.VLM2P, Araip.VLT55, Araip.VM0EI,
Araip.VM0ZL, Araip.VMH3J, Araip.VMU4Q, Araip.VN0A4, Araip.VN2DN, Araip.VN4XJ, Araip.VN7CM, Araip.VN84X, Araip.VP2HF, Araip.VP3DZ, Araip.VP3E2, Araip.VP6D2, Araip.VPV02, Araip.VQ371, Araip.VQH1V, Araip.VR01E, Araip.VR3JZ, Araip.VR4NX, Araip.VRR30, Araip.VRW97, Araip.VRX0G, Araip.VS2ZZ, Araip.VS98X, Araip.VT7KJ, Araip.VTG7Z,
Araip.VTP32, Araip.VTT1P, Araip.VTX88, Araip.VU14U, Araip.VU25P, Araip.VU7DU, Araip.VU9PS, Araip.VV00M, Araip.VV015, Araip.VV17U, Araip.VW2EE, Araip.VW74U, Araip.VWG1D, Araip.VWQ90, Araip.VWW6N, Araip.VWZ2K, Araip.VX3RH, Araip.VX60S, Araip.VXC67, Araip.VXN6M, Araip.VXP95, Araip.VXX40, Araip.VY8TX, Araip.VZ3WQ, Araip.VZ5YU,
Araip.VZ67A, Araip.VZ6R4, Araip.VZF8R, Araip.VZG69, Araip.VZL0W, Araip.VZW7E, Araip.W027Q, Araip.W059U, Araip.W08DN, Araip.W0AVN, Araip.W0CFB, Araip.W0ESL, Araip.W0IGR, Araip.W0K3G, Araip.W109U, Araip.W10FE, Araip.W12KU, Araip.W1A0F, Araip.W1ASW, Araip.W1B6L, Araip.W1EUC, Araip.W1HNL, Araip.W1LHP, Araip.W1UKI, Araip.W254S,
Araip.W27SB, Araip.W29IV, Araip.W2C9M, Araip.W2FAF, Araip.W2PG4, Araip.W2R6A, Araip.W2VCR, Araip.W2Y6S, Araip.W2ZQE, Araip.W31WB, Araip.W32D6, Araip.W3B1Z, Araip.W3EAY, Araip.W3M1D, Araip.W3QGE, Araip.W3ZIC, Araip.W42KI, Araip.W469B, Araip.W46SJ, Araip.W48V2, Araip.W4IRS, Araip.W4ITG, Araip.W4RAI, Araip.W4U3Q, Araip.W5573,
Araip.W59ZN, Araip.W5A5B, Araip.W5EI6, Araip.W5NDF, Araip.W5ZI5, Araip.W60W5, Araip.W689W, Araip.W694W, Araip.W6AR2, Araip.W6DN5, Araip.W6HCI, Araip.W6HJ2, Araip.W6I1W, Araip.W6JWK, Araip.W6L7F, Araip.W6M4V, Araip.W6PBK, Araip.W6QDR, Araip.W6S6X, Araip.W6TLM, Araip.W7597, Araip.W7PF8, Araip.W7PK1, Araip.W7Q56, Araip.W7R8X,
Araip.W8HBY, Araip.W8KP6, Araip.W8NIY, Araip.W8TPV, Araip.W8XCV, Araip.W8Y03, Araip.W8ZW4, Araip.W926H, Araip.W94MZ, Araip.W9BA5, Araip.W9CUP, Araip.W9PGD, Araip.W9Q62, Araip.W9YFB, Araip.WA0H8, Araip.WAS0J, Araip.WAV7Z, Araip.WB46L, Araip.WB71X, Araip.WBV29, Araip.WC0WL, Araip.WC109, Araip.WC34V, Araip.WC8J0, Araip.WC8YK,
Araip.WC91U, Araip.WCN7X, Araip.WCW1M, Araip.WD0AG, Araip.WDK63, Araip.WDM3F, Araip.WDW4R, Araip.WEQ20, Araip.WEV6I, Araip.WF303, Araip.WF8NV, Araip.WFM5Q, Araip.WG7RT, Araip.WG870, Araip.WG9HA, Araip.WGC44, Araip.WGJ8N, Araip.WGQ93, Araip.WH0MC, Araip.WH1S2, Araip.WH5T8, Araip.WH95Q, Araip.WHL9Y, Araip.WHS59, Araip.WI17V,
Araip.WI1Q6, Araip.WI34W, Araip.WI51C, Araip.WIG6Z, Araip.WIT4E, Araip.WIZ5S, Araip.WJ4AY, Araip.WJ6IJ, Araip.WJB94, Araip.WJC4C, Araip.WJX5E, Araip.WK5JG, Araip.WLL04, Araip.WMM4U, Araip.WMZ64, Araip.WNU1M, Araip.WNV2C, Araip.WP1GX, Araip.WP8L7, Araip.WPE9X, Araip.WPZ8Y, Araip.WQ6JF, Araip.WR5CW, Araip.WRX6Z, Araip.WS6S0,
Araip.WT200, Araip.WT3G8, Araip.WT5FG, Araip.WT5FY, Araip.WT898, Araip.WTN01, Araip.WTN7U, Araip.WTU6Y, Araip.WU1V6, Araip.WU7FZ, Araip.WUC6D, Araip.WUI1A, Araip.WUR16, Araip.WV24P, Araip.WV5H0, Araip.WV9NZ, Araip.WVF03, Araip.WVH6X, Araip.WVS7I, Araip.WVU2E, Araip.WVV8T, Araip.WW2W4, Araip.WW7VP, Araip.WW83V, Araip.WWI38,
Araip.WX2AU, Araip.WX2SF, Araip.WX47X, Araip.WXB7T, Araip.WXN4V, Araip.WXT88, Araip.WY0N3, Araip.WY33Y, Araip.WY8S1, Araip.WYD1G, Araip.WYU3G, Araip.WZ31P, Araip.WZ3EA, Araip.WZ813, Araip.WZP2U, Araip.X04AD, Araip.X06MA, Araip.X09HZ, Araip.X0A7H, Araip.X0B2V, Araip.X0HMS, Araip.X0K65, Araip.X0PQ9, Araip.X0TV2, Araip.X11II,
Araip.X1H45, Araip.X1NBE, Araip.X1P4Z, Araip.X1QQ9, Araip.X1VFF, Araip.X23RY, Araip.X25NR, Araip.X26S8, Araip.X2AP6, Araip.X2IEW, Araip.X2PC8, Araip.X2YQI, Araip.X32GX, Araip.X34PY, Araip.X36BM, Araip.X3830, Araip.X3DT3, Araip.X3G2G, Araip.X3I39, Araip.X3S5Z, Araip.X40X6, Araip.X443P, Araip.X44PT, Araip.X44XR, Araip.X45QK,
Araip.X496W, Araip.X4GNJ, Araip.X4HGL, Araip.X4ICR, Araip.X4NJB, Araip.X4RRJ, Araip.X4UA0, Araip.X50KN, Araip.X52X0, Araip.X547G, Araip.X56Z8, Araip.X57F0, Araip.X5K7V, Araip.X5KQ1, Araip.X5Q84, Araip.X6683, Araip.X6695, Araip.X66EN, Araip.X67MZ, Araip.X68XN, Araip.X6F7N, Araip.X6HL2, Araip.X6JCD, Araip.X6JFG, Araip.X6N1U,
Araip.X715D, Araip.X784U, Araip.X78AB, Araip.X7A0B, Araip.X7PX5, Araip.X7TAK, Araip.X82QP, Araip.X840B, Araip.X84BS, Araip.X85P0, Araip.X8LEZ, Araip.X8QU6, Araip.X8TW3, Araip.X8VS9, Araip.X95V4, Araip.X98PA, Araip.X9CTW, Araip.X9IXZ, Araip.X9J8R, Araip.X9UBM, Araip.XA6QM, Araip.XA9ZV, Araip.XAE7K, Araip.XB1GI, Araip.XB6R2,
Araip.XB7T8, Araip.XC3K1, Araip.XC3NN, Araip.XC60F, Araip.XCF83, Araip.XCN0X, Araip.XD1L7, Araip.XDV2I, Araip.XE1AS, Araip.XE3X7, Araip.XE5HE, Araip.XEB47, Araip.XEJ00, Araip.XEM8X, Araip.XFD5U, Araip.XFU2L, Araip.XFX9Y, Araip.XG1IC, Araip.XG1QH, Araip.XG2Y6, Araip.XG8PU, Araip.XG933, Araip.XGG8C, Araip.XGY21, Araip.XH87H,
Araip.XHJ6W, Araip.XHZ99, Araip.XI0SB, Araip.XI1TL, Araip.XI1X3, Araip.XI3RH, Araip.XI66D, Araip.XI6KH, Araip.XI7DZ, Araip.XIC7H, Araip.XIH72, Araip.XJ7WN, Araip.XJ8ZS, Araip.XK59I, Araip.XKV3V, Araip.XKW6H, Araip.XM71J, Araip.XMG6F, Araip.XMN4H, Araip.XMV4P, Araip.XN0TT, Araip.XN7XG, Araip.XNP0M, Araip.XNS5U, Araip.XP18I,
Araip.XP5YM, Araip.XPE0S, Araip.XQ0GA, Araip.XQ8B4, Araip.XQ9YQ, Araip.XQS36, Araip.XR1MP, Araip.XR239, Araip.XR2YK, Araip.XR4EF, Araip.XR4VD, Araip.XRF82, Araip.XS01N, Araip.XS0WA, Araip.XS0ZK, Araip.XS9S4, Araip.XSZ36, Araip.XTA56, Araip.XTH1V, Araip.XTK68, Araip.XU51V, Araip.XU8KD, Araip.XU8SC, Araip.XV64Q, Araip.XVI7X,
Araip.XVL9X, Araip.XVM77, Araip.XVV6S, Araip.XW114, Araip.XW7P2, Araip.XWA1Q, Araip.XWG83, Araip.XWN3F, Araip.XX35V, Araip.XXN99, Araip.XY5S3, Araip.XY8ZY, Araip.XYY30, Araip.XZ72K, Araip.XZ98F, Araip.XZ9JQ, Araip.Y0C4V, Araip.Y0J10, Araip.Y0NSI, Araip.Y0TCW, Araip.Y0XXQ, Araip.Y0YWU, Araip.Y0ZFX, Araip.Y15ZR, Araip.Y16KP,
Araip.Y1811, Araip.Y1BF2, Araip.Y1DMJ, Araip.Y1FMZ, Araip.Y1P53, Araip.Y1PAJ, Araip.Y1ZA6, Araip.Y28CH, Araip.Y2DWL, Araip.Y2H1R, Araip.Y2HKR, Araip.Y2JZW, Araip.Y2SW3, Araip.Y2X13, Araip.Y3A7I, Araip.Y3AUB, Araip.Y3R4K, Araip.Y3RA3, Araip.Y3ST0, Araip.Y45KL, Araip.Y462B, Araip.Y465W, Araip.Y472I, Araip.Y4B25, Araip.Y4KRX,
Araip.Y4R4W, Araip.Y4Z3J, Araip.Y4Z56, Araip.Y4ZCC, Araip.Y53ZR, Araip.Y55CK, Araip.Y561F, Araip.Y5APX, Araip.Y5DXY, Araip.Y5G34, Araip.Y5JHT, Araip.Y5RDD, Araip.Y5XXK, Araip.Y65VK, Araip.Y66U1, Araip.Y6GWP, Araip.Y6HJP, Araip.Y6IR4, Araip.Y6NXQ, Araip.Y6RSY, Araip.Y6U3P, Araip.Y6WEN, Araip.Y6XD1, Araip.Y6Y6Q, Araip.Y70EN,
Araip.Y73CN, Araip.Y73EC, Araip.Y74Z9, Araip.Y750F, Araip.Y7AG2, Araip.Y7CED, Araip.Y7J13, Araip.Y7MTI, Araip.Y7QVC, Araip.Y7XSD, Araip.Y83VE, Araip.Y850K, Araip.Y894W, Araip.Y8CH1, Araip.Y8D1R, Araip.Y8DWF, Araip.Y8EDR, Araip.Y8F40, Araip.Y8KHC, Araip.Y8Q32, Araip.Y8SXT, Araip.Y8YUU, Araip.Y99V1, Araip.Y99XU, Araip.Y9AN4,
Araip.Y9BH7, Araip.Y9BTG, Araip.Y9DNT, Araip.Y9DP8, Araip.Y9MUN, Araip.Y9NJG, Araip.Y9SXC, Araip.Y9U6T, Araip.Y9UWZ, Araip.Y9WEE, Araip.Y9YMZ, Araip.YA4KW, Araip.YB33F, Araip.YB7YQ, Araip.YBK32, Araip.YBU40, Araip.YC0K3, Araip.YC14V, Araip.YCV0F, Araip.YD1CM, Araip.YD93A, Araip.YDA2T, Araip.YDW72, Araip.YE9C6, Araip.YF2HP,
Araip.YF2QF, Araip.YF7VP, Araip.YF8MJ, Araip.YF8PT, Araip.YFG6L, Araip.YG11K, Araip.YG62D, Araip.YG7XP, Araip.YG8BB, Araip.YG9V7, Araip.YGP4J, Araip.YHI2Y, Araip.YHS9D, Araip.YI32S, Araip.YI9YW, Araip.YIG64, Araip.YIL95, Araip.YJ4K8, Araip.YJ5PB, Araip.YJ85H, Araip.YJC1H, Araip.YJY2H, Araip.YK4AX, Araip.YK7KT, Araip.YKW8W,
Araip.YL02L, Araip.YL5Y5, Araip.YLB7W, Araip.YLI8S, Araip.YLU8H, Araip.YM20L, Araip.YM2YX, Araip.YM3WQ, Araip.YN270, Araip.YN96J, Araip.YNX4D, Araip.YP690, Araip.YP7Y8, Araip.YPF2X, Araip.YPX45, Araip.YQI1Y, Araip.YQL6A, Araip.YQV6W, Araip.YQW33, Araip.YR17W, Araip.YR3S7, Araip.YR6KI, Araip.YR8ZJ, Araip.YRL80, Araip.YRP9S,
Araip.YS1VM, Araip.YS8I7, Araip.YS8MB, Araip.YS9FA, Araip.YSI20, Araip.YTI05, Araip.YTI0W, Araip.YTZ7H, Araip.YU12Z, Araip.YU5MB, Araip.YV08U, Araip.YV3C1, Araip.YV7Z0, Araip.YVU09, Araip.YVW4A, Araip.YVY91, Araip.YWJ8D, Araip.YWL3K, Araip.YWT4G, Araip.YWV0K, Araip.YX0FE, Araip.YX1DI, Araip.YX4JN, Araip.YX96Z, Araip.YXC37,
Araip.YXJ3K, Araip.YY0XP, Araip.YY16W, Araip.YY272, Araip.YYN4N, Araip.YYN82, Araip.YZ4UE, Araip.YZ89D, Araip.YZ8FQ, Araip.Z00HM, Araip.Z0CZV, Araip.Z162Q, Araip.Z1CT4, Araip.Z1DDQ, Araip.Z1KYK, Araip.Z1MSF, Araip.Z1N03, Araip.Z1QJG, Araip.Z1QW2, Araip.Z1QYB, Araip.Z28W1, Araip.Z2BGS, Araip.Z2RR8, Araip.Z2S9D, Araip.Z2T6S,
Araip.Z2XC8, Araip.Z30YB, Araip.Z37VY, Araip.Z39NZ, Araip.Z3B7G, Araip.Z3DDK, Araip.Z3FUF, Araip.Z3HBF, Araip.Z3RDC, Araip.Z3TLC, Araip.Z3V7M, Araip.Z3VQJ, Araip.Z3YEK, Araip.Z3ZCV, Araip.Z40TR, Araip.Z4384, Araip.Z486F, Araip.Z4PZR, Araip.Z54HF, Araip.Z5ECG, Araip.Z61A6, Araip.Z633S, Araip.Z64SC, Araip.Z65SS, Araip.Z68MJ,
Araip.Z6C3N, Araip.Z6CDS, Araip.Z6G9I, Araip.Z6RW5, Araip.Z6RXC, Araip.Z6TSS, Araip.Z6V79, Araip.Z6Y6I, Araip.Z71Y4, Araip.Z72M9, Araip.Z762D, Araip.Z770I, Araip.Z7BY5, Araip.Z7CL1, Araip.Z7JNH, Araip.Z7JRC, Araip.Z7RGG, Araip.Z7THM, Araip.Z7XRR, Araip.Z7Y8M, Araip.Z7ZY4, Araip.Z80MH, Araip.Z81B5, Araip.Z84HF, Araip.Z8BIE,
Araip.Z8IAR, Araip.Z8WL1, Araip.Z8YJ9, Araip.Z909M, Araip.Z929U, Araip.Z9C8C, Araip.Z9E6P, Araip.Z9LLX, Araip.Z9LMA, Araip.Z9MZ7, Araip.Z9NFP, Araip.Z9NWY, Araip.Z9YCY, Araip.Z9ZVV, Araip.ZA1DN, Araip.ZA5GX, Araip.ZA694, Araip.ZA7TW, Araip.ZAK9V, Araip.ZAP29, Araip.ZB1UD, Araip.ZB3XA, Araip.ZB9EL, Araip.ZBM8Y, Araip.ZBT5M,
Araip.ZBV71, Araip.ZBY9B, Araip.ZC61D, Araip.ZCP67, Araip.ZD3PG, Araip.ZD4VN, Araip.ZD7HE, Araip.ZDD3V, Araip.ZDG01, Araip.ZDN39, Araip.ZDP8D, Araip.ZDT3L, Araip.ZDT9K, Araip.ZDV0R, Araip.ZE592, Araip.ZE5FS, Araip.ZE6LR, Araip.ZEF7Z, Araip.ZET1U, Araip.ZF4GZ, Araip.ZG05L, Araip.ZG5HT, Araip.ZGD89, Araip.ZGX4A, Araip.ZH07M,
Araip.ZH2RC, Araip.ZH58S, Araip.ZHF3G, Araip.ZHH6M, Araip.ZHX87, Araip.ZI822, Araip.ZI89S, Araip.ZIE80, Araip.ZJ59B, Araip.ZJE9I, Araip.ZJG8W, Araip.ZJJ3R, Araip.ZJU71, Araip.ZK9JP, Araip.ZKH0K, Araip.ZKS18, Araip.ZKZ3K, Araip.ZL45M, Araip.ZLU9Z, Araip.ZM1AH, Araip.ZM8UZ, Araip.ZMF9E, Araip.ZMG08, Araip.ZN2ML, Araip.ZN4DN,
Araip.ZN6CK, Araip.ZN7TD, Araip.ZND2G, Araip.ZP2M5, Araip.ZP9BD, Araip.ZPC3N, Araip.ZQ12C, Araip.ZQ4EG, Araip.ZQ8KD, Araip.ZQB6E, Araip.ZR2PW, Araip.ZR3MP, Araip.ZR973, Araip.ZR9I7, Araip.ZR9MG, Araip.ZRG8S, Araip.ZRH76, Araip.ZRS0M, Araip.ZS2MV, Araip.ZS3D5, Araip.ZS4AK, Araip.ZS74A, Araip.ZSM85, Araip.ZSU41, Araip.ZU7PK,
Araip.ZUG3S, Araip.ZV22A, Araip.ZV274, Araip.ZVM3R, Araip.ZVT0R, Araip.ZW0M0, Araip.ZW47X, Araip.ZW55J, Araip.ZW8SE, Araip.ZW9IZ, Araip.ZWB49, Araip.ZWF74, Araip.ZWR83, Araip.ZWX37, Araip.ZX54I, Araip.ZX61H, Araip.ZXB9C, Araip.ZXN9C, Araip.ZXR6U, Araip.ZY11L, Araip.ZY4UN, Araip.ZY568, Araip.ZYP3T, Araip.ZZ0CE, Araip.ZZ89Q,
Araip.ZZD46
